Methylglyoxal Metabolism in Hymenobacter terrenus MIMtkLc17
Subsystem of EMBL GEMs Hymenobacter terrenus MIMtkLc17, a genome-scale metabolic model of Hymenobacter terrenus MIMtkLc17. It holds 4 reactions and 6 genes.
The model file names no subsystems; reactions are grouped by the subsystem or pathway that their identifiers have in BiGG, VMH, KEGG or MetaCyc, so a group may be only a fragment of its pathway.

1. Methylglyoxal synthase (MGSA), EC 4.2.3.3
   Dihydroxyacetone phosphate => Methylglyoxal + Phosphate  (cytosol)
   Genes: WP_052733130.1 (can also be spontaneous)

2. Aldose reductase (methylglyoxal) (ALR2), EC 1.1.1.-
   H+ + Methylglyoxal + Nicotinamide adenine dinucleotide phosphate - reduced => Acetol + Nicotinamide adenine dinucleotide phosphate  (cytosol)
   Genes: WP_046243727.1

3. Lactoylglutathione lyase (LGTHL), EC 4.4.1.5
   Reduced glutathione + Methylglyoxal => (R)-S-Lactoylglutathione  (cytosol)
   Genes: WP_046246813.1

4. Hydroxyacylglutathione hydrolase (GLYOX), EC 3.1.2.6
   H2O + (R)-S-Lactoylglutathione => Reduced glutathione + H+ + D-Lactate  (cytosol)
   Genes: WP_046244208.1 or WP_052733047.1 or WP_082116002.1

Genes: WP_046243727.1, WP_046244208.1, WP_052733047.1, WP_082116002.1, WP_046246813.1, WP_052733130.1